Organism: Arabidopsis thaliana
Source: MapMan bin assignment (PLAZA 5.0)

Genes assigned to this bin (2):
- GAS41 (YEATS family protein)
- TAF14 (TBP-associated factor 14)

MapMan bin: RNA biosynthesis > RNA polymerase II-dependent transcription > transcription co-activation > TFIId complex > component TAF14
Identifier: 15.3.4.2.9
Parent bin: RNA biosynthesis > RNA polymerase II-dependent transcription > transcription co-activation > TFIId complex
